Organism: Zea mays
Source: MapMan bin assignment (MapMan store resource 537)

Component IMP1 (3):
LOC100384465, LOC103651187, LOC100282484

Component IMP2 (3):
LOC100273900 LOC103631723 LOC100857020

MapMan bin: Protein modification > targeting peptide maturation > mitochondrion > IMP inner mitochondrial membrane signal peptidase heterodimer
Identifier: 18.11.2.1
Parent bin: Protein modification > targeting peptide maturation > mitochondrion
Child terms with annotated genes: Protein modification > targeting peptide maturation > mitochondrion > IMP inner mitochondrial membrane signal peptidase heterodimer > component IMP1 (3); Protein modification > targeting peptide maturation > mitochondrion > IMP inner mitochondrial membrane signal peptidase heterodimer > component IMP2 (3)
